Organism: Solanum tuberosum
Source: MapMan bin assignment (Mercator4 v7, UniTato)

Large subunit delta *(AP3D) (1):
Soltu.DM.03G033700

Large subunit beta *(AP3B) (1):
Soltu.DM.06G008860

Medium subunit mu *(AP3M) (1):
Soltu.DM.01G040560

Small subunit sigma *(AP3S) (2):
Soltu.DM.02G025110, Soltu.DM.01G049420

MapMan bin: Vesicle trafficking > anterograde trafficking > AP-3 vacuole cargo adaptor complex
Identifier: 22.1.6
Parent bin: Vesicle trafficking > anterograde trafficking
Child terms with annotated genes: Vesicle trafficking > anterograde trafficking > AP-3 vacuole cargo adaptor complex > large subunit delta *(AP3D) (1); Vesicle trafficking > anterograde trafficking > AP-3 vacuole cargo adaptor complex > large subunit beta *(AP3B) (1); Vesicle trafficking > anterograde trafficking > AP-3 vacuole cargo adaptor complex > medium subunit mu *(AP3M) (1); Vesicle trafficking > anterograde trafficking > AP-3 vacuole cargo adaptor complex > small subunit sigma *(AP3S) (2)
